Lipoprotein biosynthesis (N-acyl transfer) in Nonlabens tegetincola

Class: Protein modification. Proteins placed by automatic annotation (unreviewed entries).

Member: apolipoprotein N-acyltransferase (EC 2.3.1.269). Genes: lnt (JCM19294_943, A0A090Q5D6)
  N-terminal S-1,2-diacyl-sn-glyceryl-L-cysteinyl-[lipoprotein] + a glycerophospholipid = N-acyl-S-1,2-diacyl-sn-glyceryl-L-cysteinyl-[lipoprotein] + a 2-acyl-sn-glycero-3-phospholipid + H(+) [RHEA:48228]
